Carbohydrate-active enzymes of one genome, by CAZy family (locus or protein name [GenBank protein]).
Glycoside Hydrolases (GH) in 18 proteins; GlycosylTransferases (GT) in 23 proteins; Carbohydrate Esterases (CE) in 2 proteins; Carbohydrate-Binding Modules (CBM) in 4 proteins

GH1 (1): M9H35_03335 (LacG) [WVQ23541.1]
GH5 (4): M9H35_10255 [WVQ22628.1]; M9H35_12150 [WVQ24095.1]; M9H35_10280 [WVQ22633.1]; M9H35_11890 [WVQ22911.1]
GH13 (1): M9H35_06185 [WVQ21877.1]
GH25 (1): M9H35_11785 [WVQ22890.1]
GH32 (1): M9H35_04065 [WVQ23671.1]
GH46 (3): M9H35_10260 [WVQ22629.1]; M9H35_11895 [WVQ22912.1]; M9H35_12145 [WVQ24094.1]
GH73 (4): M9H35_00880 [WVQ23101.1]; M9H35_04925 [WVQ23803.1]; M9H35_02840 [WVQ23447.1]; M9H35_08365 [WVQ22284.1]
GH170 (1): M9H35_02795 [WVQ24020.1]
GHnc (2): M9H35_03795 [WVQ23626.1]; M9H35_02220 [WVQ23334.1]
GT2 (5): M9H35_01565 [WVQ23217.1]; M9H35_02495 [WVQ23382.1]; M9H35_00645 (IcaA) [WVQ23060.1]; M9H35_09865 [WVQ22562.1]; M9H35_09565 [WVQ22505.1]
GT4 (7): M9H35_11315 [WVQ22799.1]; M9H35_10715 [WVQ22709.1]; M9H35_00760 (GtfA) [WVQ23080.1]; M9H35_02515 [WVQ23386.1]; M9H35_06390 (BshA) [WVQ21916.1]; M9H35_00135 (fragment) [WVQ22968.1]; M9H35_00180 (fragment) [WVQ22975.1]
GT8 (2): M9H35_00765 (GtfB) [WVQ23081.1]; M9H35_00185 (GtfB) [WVQ22976.1]
GT26 (1): M9H35_09895 (TarA) [WVQ22567.1]
GT28 (2): M9H35_08520 [WVQ22313.1]; M9H35_06560 [WVQ21948.1]
GT51 (3): M9H35_04450 (SgtB) [WVQ23744.1]; M9H35_06430 [WVQ21924.1]; M9H35_05155 [WVQ23841.1]
GT119 (2): M9H35_03850 [WVQ23635.1]; M9H35_08050 [WVQ22222.1]
GTnc (1): M9H35_01590 [WVQ24010.1]
CE4 (1): M9H35_00635 (IcaB) [WVQ23058.1]
CE9 (1): M9H35_09580 (NagA) [WVQ22508.1]
CBM50 (2): M9H35_09320 [WVQ22462.1]; M9H35_06290 (EbpS) [WVQ21896.1]
CBM50+CBM50 (1): M9H35_09755 [WVQ22540.1]
CBM50+CBM50+CBM50 (1): M9H35_11345 [WVQ22804.1]

This is Staphylococcus capitis ADJXA.